Tricarboxylic acid cycle in Tolypocladium ophioglossoides CBS 100239

Class: Carbohydrate metabolism. Proteins placed by automatic annotation (unreviewed entries).

Sub-pathway: succinate from succinyl-CoA (ligase route)
Step 1 of 1: succinate--CoA ligase (ADP-forming) (EC 6.2.1.5). Genes: TOPH_07944 (A0A0L0N045), TOPH_01322 (A0A0L0NK92)
  succinate + ATP + CoA = succinyl-CoA + ADP + phosphate [RHEA:17661]

Sub-pathway: fumarate from succinate (eukaryal route)
Step 1 of 1: succinate dehydrogenase (EC 1.3.5.1). Genes: TOPH_09259 (A0A0L0MWG2), TOPH_03140 (A0A0L0NE48), TOPH_00359 (A0A0L0NLG1)
  a quinone + succinate = fumarate + a quinol [RHEA:40523]

Not placed at a step:
Member: ribulose-phosphate 3-epimerase (EC 5.1.3.1). Genes: TOPH_00040 (A0A0L0NM95)
  D-ribulose 5-phosphate = D-xylulose 5-phosphate [RHEA:13677]
